Protein modification > phosphorylation > atypical protein kinase (RIO)
Brassica rapa, MapMan bin assignment (PLAZA 5.0)

Identifier: 18.4.21
Parent bin: Protein modification > phosphorylation

Genes assigned to this bin (4):
BraA04t17533Z, BraA09t39892Z, BraA03t13931Z, BraA01t02261Z
